A KEGG organism pathway
Organism: Pseudolactococcus paracarnosus (Prokaryotes > Bacteria > Bacilli > Pseudolactococcus)
Projected from a reference pathway through KEGG orthologs, so not all of it need apply to this organism.

[Reactions]
  UDP-glucose <=> UDP-glucuronate. UDP-glucose + H2O + 2 NAD+ <=> UDP-glucuronate + 2 NADH + 2 H+ (R00286, EC 1.1.1.22). Catalysed by UDPglucose 6-dehydrogenase: BHS01_10640, BHS01_09090.
  D-Glucose 1-phosphate => UDP-glucose. UTP + D-Glucose 1-phosphate <=> Diphosphate + UDP-glucose (R00289, EC 2.7.7.9). Catalysed by UTP--glucose-1-phosphate uridylyltransferase: BHS01_05030.
  3-Dehydro-L-gulonate 6-phosphate => L-Xylulose 5-phosphate. 3-Dehydro-L-gulonate 6-phosphate + H+ <=> L-Xylulose 5-phosphate + CO2 (R07125, EC 4.1.1.85). Catalysed by 3-dehydro-L-gulonate-6-phosphate decarboxylase: ulaD (BHS01_00965).
  D-Ribulose 5-phosphate <=> D-Xylulose 5-phosphate (R01529, EC 5.1.3.1). Catalysed by ribulose-phosphate 3-epimerase: BHS01_08435.
  L-Arabinose <=> L-Ribulose (R01761, EC 5.3.1.4). Catalysed by L-arabinose isomerase: BHS01_02105.
  L-Ribulose 5-phosphate <=> L-Xylulose 5-phosphate (R03244, EC 5.1.3.22). Catalysed by L-ribulose-5-phosphate 3-epimerase: BHS01_00970.
  L-Ribulose 5-phosphate <=> D-Xylulose 5-phosphate (R05850, EC 5.1.3.4). Catalysed by L-ribulose-5-phosphate 4-epimerase: araD (BHS01_02100), araD (BHS01_00975).

The pathway described above: Pentose and glucuronate interconversions - Pseudolactococcus paracarnosus
KEGG pathway lpaa00040
Class: Metabolism > Carbohydrate metabolism
